Prostaglandin biosynthesis in Lonchura striata

Class: Lipid metabolism. Proteins placed by automatic annotation (unreviewed entries).

Member: prostaglandin-E synthase (EC 5.3.99.3). Genes: PTGES2 (RLOC_00002639, A0A218V1D3)
  prostaglandin H2 = prostaglandin E2 [RHEA:12893]
  prostaglandin H2 = (12S)-hydroxy-(5Z,8E,10E)-heptadecatrienoate + malonaldehyde [RHEA:48644]
Member. Genes: PTGS2 (RLOC_00004840, A0A218UTZ5), PTGS1 (RLOC_00010424, A0A218V651)
  (9Z,12Z)-octadecadienoate + AH2 + O2 = (13S)-hydroxy-(9Z,11E)-octadecadienoate + A + H2O [RHEA:75451]
  (9Z,12Z)-octadecadienoate + AH2 + O2 = (13R)-hydroxy-(9Z,11E)-octadecadienoate + A + H2O [RHEA:75455]
  (9Z,12Z)-octadecadienoate + AH2 + O2 = (9R)-hydroxy-(10E,12Z)-octadecadienoate + A + H2O [RHEA:75447]
  (9Z,12Z)-octadecadienoate + AH2 + O2 = (9S)-hydroxy-(10E,12Z)-octadecadienoate + A + H2O [RHEA:75459]
